# RNA processing > RNA modification > tRNA methylation > TRM7-TRM732/TRM734 tRNA cytidine/guanosine-methyltransferase complex > component TRM732

Organism: Durio zibethinus
Source: MapMan bin assignment (PLAZA 5.0)

Genes assigned to this bin (2):
- Duzib147G0404
- Duzib147G0034

Identifier: 16.5.7.2.2
Parent bin: RNA processing > RNA modification > tRNA methylation > TRM7-TRM732/TRM734 tRNA cytidine/guanosine-methyltransferase complex
